Organism: Poecilia formosa. Proteins placed by automatic annotation (unreviewed entries).

Sub-pathway: (R)-mevalonate from acetyl-CoA
Step 2 of 3: hydroxymethylglutaryl-CoA synthase (EC 2.3.3.10). Genes: ENSPFOG00000004371.1 (A0A087XEL5)
  acetoacetyl-CoA + acetyl-CoA + H2O = (3S)-3-hydroxy-3-methylglutaryl-CoA + CoA + H(+) [RHEA:10188]
Step 3 of 3: hydroxymethylglutaryl-CoA reductase (NADPH) (EC 1.1.1.34). Genes: ENSPFOG00000005012.2 (A0A087XHJ8), ENSPFOG00000005273.2 (A0A087XIE5), ENSPFOG00000009328.2 (A0A087XUE9)
  (R)-mevalonate + 2 NADP(+) + CoA = (3S)-3-hydroxy-3-methylglutaryl-CoA + 2 NADPH + 2 H(+) [RHEA:15989]

Pathway: (R)-mevalonate biosynthesis (metabolic intermediate biosynthesis) in Poecilia formosa.
